5-phospho-alpha-D-ribose 1-diphosphate biosynthesis in Pseudomonas aeruginosa UCBPP-PA14

Class: Metabolic intermediate biosynthesis. Proteins placed by automatic annotation (unreviewed entries).

Sub-pathway: 5-phospho-alpha-D-ribose 1-diphosphate from D-ribose 5-phosphate (route I)
Step 1 of 1: ribose-phosphate diphosphokinase (EC 2.7.6.1). Genes: prs (PA14_61770, A0A0H2ZHV4)
  D-ribose 5-phosphate + ATP = 5-phospho-alpha-D-ribose 1-diphosphate + AMP + H(+) [RHEA:15609]

Sub-pathway: 5-phospho-alpha-D-ribose 1-diphosphate from D-ribose 5-phosphate (route II)
Step 3 of 3: ribose 1,5-bisphosphate phosphokinase (EC 2.7.4.23). Genes: phnN (PA14_20440, A0A0H2ZDW5)
  alpha-D-ribose 1,5-bisphosphate + ATP = 5-phospho-alpha-D-ribose 1-diphosphate + ADP [RHEA:20109]
